Photosynthesis > photophosphorylation > photosystem II > assembly > LHCII-stabilizing factor  (SEP3)
Oryza brachyantha, MapMan bin assignment (PLAZA 5.0)

Identifier: 1.1.1.3.23
Parent bin: Photosynthesis > photophosphorylation > photosystem II > assembly

Genes assigned to this bin (1):
- OB02G11980
